# External stimuli response > salinity > gibberellin-abscisic acid signalling pathways crosstalk

Organism: Triticum dicoccoides
Source: MapMan bin assignment (PLAZA 5.0)

External stimuli response > salinity > gibberellin-abscisic acid signalling pathways crosstalk > transcription factor (DELLA) (4):
TRIDC3BG039300, LOC119294785, TRIDC3AG034870, LOC119286923

External stimuli response > salinity > gibberellin-abscisic acid signalling pathways crosstalk > ubiquitin protein ligase (XERICO) (2):
- LOC119310492 (probable E3 ubiquitin-protein ligase XERICO)
- TRIDC5AG039540

Identifier: 26.6.2
Parent bin: External stimuli response > salinity
Child terms with annotated genes: External stimuli response > salinity > gibberellin-abscisic acid signalling pathways crosstalk > transcription factor (DELLA) (4); External stimuli response > salinity > gibberellin-abscisic acid signalling pathways crosstalk > ubiquitin protein ligase (XERICO) (2)
